Organism: Pseudomonas prosekii. Proteins placed by automatic annotation (unreviewed entries).

Member: glucosamine-1-phosphate N-acetyltransferase (EC 2.3.1.157); UDP-N-acetylglucosamine diphosphorylase (EC 2.7.7.23). Genes: glmU (CS078_00745, A0A3L8CW60)
  alpha-D-glucosamine 1-phosphate + acetyl-CoA = N-acetyl-alpha-D-glucosamine 1-phosphate + CoA + H(+) [RHEA:13725]
  N-acetyl-alpha-D-glucosamine 1-phosphate + UTP + H(+) = UDP-N-acetyl-alpha-D-glucosamine + diphosphate [RHEA:13509]
Member: UDP-3-O-(3-hydroxymyristoyl)glucosamine N-acyltransferase (EC 2.3.1.191). Genes: lpxD (CS078_11950, A0A3L8CP61)
  a UDP-3-O-[(3R)-3-hydroxyacyl]-alpha-D-glucosamine + a (3R)-hydroxyacyl-[ACP] = a UDP-2-N,3-O-bis[(3R)-3-hydroxyacyl]-alpha-D-glucosamine + holo-[ACP] + H(+) [RHEA:53836]
Member: lipid-A-disaccharide synthase (EC 2.4.1.182). Genes: lpxB (CS078_11935, A0A3L8CN71)
  a lipid X + a UDP-2-N,3-O-bis[(3R)-3-hydroxyacyl]-alpha-D-glucosamine = a lipid A disaccharide + UDP + H(+) [RHEA:67828]

Pathway: LPS lipid A biosynthesis (bacterial outer membrane biogenesis) in Pseudomonas prosekii.
